Organism: Motilibacter rhizosphaerae. Proteins placed by automatic annotation (unreviewed entries).

Member: phosphatidylglycerol--prolipoprotein diacylglyceryl transferase (EC 2.5.1.145). Genes: lgt (EV189_3269, A0A4Q7NGC6)
  L-cysteinyl-[prolipoprotein] + a 1,2-diacyl-sn-glycero-3-phospho-(1'-sn-glycerol) = an S-1,2-diacyl-sn-glyceryl-L-cysteinyl-[prolipoprotein] + sn-glycerol 1-phosphate + H(+) [RHEA:56712]

Pathway: lipoprotein biosynthesis (diacylglyceryl transfer) (protein modification) in Motilibacter rhizosphaerae.
